Inositol phosphate metabolism - Aphidius gifuensis
KEGG pathway agif00562
Organism: Aphidius gifuensis (Eukaryotes > Animals > Insects > Hymenoptera)
The steps and any description are KEGG's general ones. This genome's genes are matched to them by orthology.
Class: Metabolism > Carbohydrate metabolism

[Inositol phosphate metabolism, PI=> PIP2 => Ins(1,4,5)P3 => Ins(1,3,4,5)P4 (module M00130, complete in this genome)]
Step 1: 1-Phosphatidyl-D-myo-inositol => 1-Phosphatidyl-1D-myo-inositol 4-phosphate. ATP + 1-Phosphatidyl-D-myo-inositol <=> ADP + 1-Phosphatidyl-1D-myo-inositol 4-phosphate (R03361, EC 2.7.1.67). Catalysed by phosphatidylinositol 4-kinase A: Pi4KIIIalpha (122858553); phosphatidylinositol 4-kinase type 2: Pi4KIIalpha (122848526); phosphatidylinositol 4-kinase B: fwd (122853131).
Step 2: 1-Phosphatidyl-1D-myo-inositol 4-phosphate => 1-Phosphatidyl-D-myo-inositol 4,5-bisphosphate. ATP + 1-Phosphatidyl-1D-myo-inositol 4-phosphate <=> ADP + 1-Phosphatidyl-D-myo-inositol 4,5-bisphosphate (R03469, EC 2.7.1.68). Catalysed by 1-phosphatidylinositol-4-phosphate 5-kinase: PIP5K59B (122860862).
Step 3: 1-Phosphatidyl-D-myo-inositol 4,5-bisphosphate => D-myo-Inositol 1,4,5-trisphosphate. 1-Phosphatidyl-D-myo-inositol 4,5-bisphosphate + H2O <=> D-myo-Inositol 1,4,5-trisphosphate + 1,2-Diacyl-sn-glycerol (R03435, EC 3.1.4.11). Catalysed by phosphatidylinositol phospholipase C, gamma-1: sl (122855397), 122858738; phosphatidylinositol phospholipase C, beta: Plc21C (122855219), norpA (122857195); phosphatidylinositol phospholipase C, epsilon: 122855026.
Step 4: D-myo-Inositol 1,4,5-trisphosphate => 1D-myo-Inositol 1,3,4,5-tetrakisphosphate. ATP + D-myo-Inositol 1,4,5-trisphosphate <=> ADP + 1D-myo-Inositol 1,3,4,5-tetrakisphosphate (R03433, EC 2.7.1.127). Catalysed by 1D-myo-inositol-triphosphate 3-kinase: IP3K2 (122852186).

[Inositol phosphate metabolism, Ins(1,3,4)P3 => phytate (module M00132, complete in this genome)]
Step 1: 1D-myo-Inositol 1,3,4-trisphosphate => 1D-myo-Inositol 1,3,4,6-tetrakisphosphate. ATP + 1D-myo-Inositol 1,3,4-trisphosphate <=> ADP + 1D-myo-Inositol 1,3,4,6-tetrakisphosphate (R03429, EC 2.7.1.159). Catalysed by inositol-1,3,4-trisphosphate 5/6-kinase / inositol-tetrakisphosphate 1-kinase: 122851371.
Step 2: 1D-myo-Inositol 1,3,4,6-tetrakisphosphate => 1D-myo-Inositol 1,3,4,5,6-pentakisphosphate. ATP + 1D-myo-Inositol 1,3,4,6-tetrakisphosphate <=> ADP + 1D-myo-Inositol 1,3,4,5,6-pentakisphosphate (R03478, EC 2.7.1.140). Catalysed by inositol-polyphosphate multikinase: Ipk2 (122857739).
Step 3: 1D-myo-Inositol 1,3,4,5,6-pentakisphosphate => Phytic acid. Phytic acid + ADP <=> 1D-myo-Inositol 1,3,4,5,6-pentakisphosphate + ATP (R05202, EC 2.7.1.158). Catalysed by inositol-pentakisphosphate 2-kinase: Ipk1 (122857656).

[Inositol phosphate metabolism, Ins(1,3,4,5)P4 => Ins(1,3,4)P3 => myo-inositol (module M00131, partly present)]
Step 1: 1D-myo-Inositol 1,3,4,5-tetrakisphosphate => 1D-myo-Inositol 1,3,4-trisphosphate. 1D-myo-Inositol 1,3,4,5-tetrakisphosphate + H2O <=> 1D-myo-Inositol 1,3,4-trisphosphate + Orthophosphate (R03430, EC 3.1.3.56). Catalysed by inositol polyphosphate 5-phosphatase INPP5A: 5PtaseI (122854990); inositol polyphosphate 5-phosphatase INPP5J/K: 122857445.
Step 2: 1D-myo-Inositol 1,3,4-trisphosphate => D-myo-Inositol 3,4-bisphosphate. 1D-myo-Inositol 1,3,4-trisphosphate + H2O <=> D-myo-Inositol 3,4-bisphosphate + Orthophosphate (R03427, EC 3.1.3.57). Catalysed by inositol polyphosphate 1-phosphatase: Ipp (122852102).
Step 3: D-myo-Inositol 3,4-bisphosphate => 1D-myo-Inositol 3-phosphate. Reaction R04372. No gene is listed for this step.
Step 4: 1D-myo-Inositol 3-phosphate => myo-Inositol. 1D-myo-Inositol 3-phosphate + H2O <=> myo-Inositol + Orthophosphate (R01187, EC 3.1.3.25). Catalysed by myo-inositol-1(or 4)-monophosphatase: 122854085, 122854107, 122854118, 122856865.

[Further reactions]
1-Phosphatidyl-D-myo-inositol => Inositol 1-phosphate. 1-Phosphatidyl-D-myo-inositol + H2O <=> Inositol 1-phosphate + 1,2-Diacyl-sn-glycerol (R03332, EC 3.1.4.11). Catalysed by phosphatidylinositol phospholipase C, gamma-1: sl, 122858738; phosphatidylinositol phospholipase C, beta: Plc21C, norpA; phosphatidylinositol phospholipase C, epsilon: 122855026.
Inositol 1-phosphate => myo-Inositol. Inositol 1-phosphate + H2O <=> myo-Inositol + Orthophosphate (R01185, EC 3.1.3.25). Catalysed by myo-inositol-1(or 4)-monophosphatase: 122854085, 122854107, 122854118, 122856865.
3-Oxopropanoate => Acetyl-CoA. 3-Oxopropanoate + CoA + NAD+ <=> Acetyl-CoA + CO2 + NADH + H+ (R00705, EC 1.2.1.18, 1.2.1.27). Catalysed by malonate-semialdehyde dehydrogenase (acetylating) / methylmalonate-semialdehyde dehydrogenase: 122854611.
3-Oxopropanoate => Acetyl-CoA. 3-Oxopropanoate + CoA + NADP+ <=> Acetyl-CoA + CO2 + NADPH + H+ (R00706, EC 1.2.1.18). Catalysed by malonate-semialdehyde dehydrogenase (acetylating) / methylmalonate-semialdehyde dehydrogenase: 122854611.
Glycerone phosphate => D-Glyceraldehyde 3-phosphate. D-Glyceraldehyde 3-phosphate <=> Glycerone phosphate (R01015, EC 5.3.1.1). Catalysed by triosephosphate isomerase (TIM): Tpi (122848446).
myo-Inositol => D-Glucuronate. myo-Inositol + Oxygen <=> D-Glucuronate + H2O (R01184, EC 1.13.99.1). Catalysed by inositol oxygenase: Miox (122848438).
myo-Inositol => 1-Phosphatidyl-D-myo-inositol. CDP-diacylglycerol + myo-Inositol <=> CMP + 1-Phosphatidyl-D-myo-inositol (R01802, EC 2.7.8.11). Catalysed by CDP-diacylglycerol--inositol 3-phosphatidyltransferase: Pis (122855623).
1-Phosphatidyl-D-myo-inositol => 1-Phosphatidyl-1D-myo-inositol 3-phosphate. ATP + 1-Phosphatidyl-D-myo-inositol <=> ADP + 1-Phosphatidyl-1D-myo-inositol 3-phosphate (R03362, EC 2.7.1.137, 2.7.1.154). Catalysed by phosphatidylinositol 3-kinase: 122850469, Pi3K59F (122851083); phosphatidylinositol-4-phosphate 3-kinase: Pi3K68D (122851306).
1-Phosphatidyl-1D-myo-inositol 3-phosphate => 1-Phosphatidyl-D-myo-inositol. 1-Phosphatidyl-1D-myo-inositol 3-phosphate + H2O <=> 1-Phosphatidyl-D-myo-inositol + Orthophosphate (R03363, EC 3.1.3.67). Catalysed by phosphatidylinositol-3,4,5-trisphosphate 3-phosphatase and dual-specificity protein phosphatase PTEN: Pten (122847659).
Phosphatidylinositol-3,4,5-trisphosphate => 1-Phosphatidyl-D-myo-inositol 4,5-bisphosphate. Phosphatidylinositol-3,4,5-trisphosphate + H2O <=> 1-Phosphatidyl-D-myo-inositol 4,5-bisphosphate + Orthophosphate (R04513, EC 3.1.3.67). Catalysed by phosphatidylinositol-3,4,5-trisphosphate 3-phosphatase and dual-specificity protein phosphatase PTEN: Pten.
1-Phosphatidyl-D-myo-inositol 4,5-bisphosphate => 1-Phosphatidyl-1D-myo-inositol 4-phosphate. 1-Phosphatidyl-D-myo-inositol 4,5-bisphosphate + H2O <=> 1-Phosphatidyl-1D-myo-inositol 4-phosphate + Orthophosphate (R04404, EC 3.1.3.36). Catalysed by inositol polyphosphate 5-phosphatase INPP5B/F: Ocrl (122855043); inositol polyphosphate 5-phosphatase INPP5E: INPP5E (122860969); synaptojanin: Synj (122853325).
1-Phosphatidyl-1D-myo-inositol 4-phosphate => 1-Phosphatidyl-1D-myo-inositol 3,4-bisphosphate. ATP + 1-Phosphatidyl-1D-myo-inositol 4-phosphate <=> ADP + 1-Phosphatidyl-1D-myo-inositol 3,4-bisphosphate (R05795, EC 2.7.1.154). Catalysed by phosphatidylinositol-4-phosphate 3-kinase: Pi3K68D.
1-Phosphatidyl-1D-myo-inositol 3-phosphate => 1-Phosphatidyl-1D-myo-inositol 3,5-bisphosphate. ATP + 1-Phosphatidyl-1D-myo-inositol 3-phosphate <=> ADP + 1-Phosphatidyl-1D-myo-inositol 3,5-bisphosphate (R05802, EC 2.7.1.150). Catalysed by 1-phosphatidylinositol-3-phosphate 5-kinase: fab1 (122853077).
1-Phosphatidyl-1D-myo-inositol 3,5-bisphosphate => 1-Phosphatidyl-1D-myo-inositol 5-phosphate. 1-Phosphatidyl-1D-myo-inositol 3,5-bisphosphate + H2O <=> 1-Phosphatidyl-1D-myo-inositol 5-phosphate + Orthophosphate (R10928, EC 3.1.3.95). Catalysed by myotubularin-related protein 1/2: mtm (122860202); myotubularin-related protein 3/4: 122848633; myotubularin-related protein 6/7/8: Mtmr6 (122849041); myotubularin-related protein 14: EDTP (122858086).
1-Phosphatidyl-1D-myo-inositol 5-phosphate => 1-Phosphatidyl-D-myo-inositol 4,5-bisphosphate. ATP + 1-Phosphatidyl-1D-myo-inositol 5-phosphate <=> ADP + 1-Phosphatidyl-D-myo-inositol 4,5-bisphosphate (R05803, EC 2.7.1.149). Catalysed by 1-phosphatidylinositol-5-phosphate 4-kinase: PIP4K (122847411).
1-Phosphatidyl-D-myo-inositol 4,5-bisphosphate => Phosphatidylinositol-3,4,5-trisphosphate. ATP + 1-Phosphatidyl-D-myo-inositol 4,5-bisphosphate <=> ADP + Phosphatidylinositol-3,4,5-trisphosphate (R04545, EC 2.7.1.153). Catalysed by phosphatidylinositol-4,5-bisphosphate 3-kinase catalytic subunit alpha/beta/delta: Pi3K92E (122853307).
Phosphatidylinositol-3,4,5-trisphosphate => 1-Phosphatidyl-1D-myo-inositol 3,4-bisphosphate. Phosphatidylinositol-3,4,5-trisphosphate + H2O <=> 1-Phosphatidyl-1D-myo-inositol 3,4-bisphosphate + Orthophosphate (R09827, EC 3.1.3.36). Catalysed by inositol polyphosphate 5-phosphatase INPP5B/F: Ocrl; inositol polyphosphate 5-phosphatase INPP5E: INPP5E; synaptojanin: Synj.
1-Phosphatidyl-1D-myo-inositol 3,5-bisphosphate => 1-Phosphatidyl-1D-myo-inositol 3-phosphate. 1-Phosphatidyl-1D-myo-inositol 3,5-bisphosphate + H2O <=> 1-Phosphatidyl-1D-myo-inositol 3-phosphate + Orthophosphate (R12124, EC 3.1.3.-). Catalysed by phosphatidylinositol 3,5-bisphosphate 5-phosphatase: FIG4 (122852428).
1-Phosphatidyl-1D-myo-inositol 4-phosphate => 1-Phosphatidyl-D-myo-inositol. 1-Phosphatidyl-1D-myo-inositol 4-phosphate + H2O <=> 1-Phosphatidyl-D-myo-inositol + Orthophosphate (R11680, EC 3.1.3.-). Catalysed by phosphatidylinositol 4-phosphatase: Sac1 (122848226); phosphatidylinositol 4-phosphatase: sp3 (122854260).
D-myo-Inositol 1,4,5-trisphosphate => 1D-myo-Inositol 1,4-bisphosphate. D-myo-Inositol 1,4,5-trisphosphate + H2O <=> 1D-myo-Inositol 1,4-bisphosphate + Orthophosphate (R03394, EC 3.1.3.56). Catalysed by inositol polyphosphate 5-phosphatase INPP5A: 5PtaseI; inositol polyphosphate 5-phosphatase INPP5J/K: 122857445.
1D-myo-Inositol 1,4-bisphosphate => myo-Inositol 4-phosphate. 1D-myo-Inositol 1,4-bisphosphate + H2O <=> myo-Inositol 4-phosphate + Orthophosphate (R03393, EC 3.1.3.57). Catalysed by inositol polyphosphate 1-phosphatase: Ipp.
myo-Inositol 4-phosphate => myo-Inositol. myo-Inositol 4-phosphate + H2O <=> myo-Inositol + Orthophosphate (R01186, EC 3.1.3.25). Catalysed by myo-inositol-1(or 4)-monophosphatase: 122854085, 122854107, 122854118, 122856865.
D-myo-Inositol 1,4,5-trisphosphate => 1D-myo-Inositol 1,4,5,6-tetrakisphosphate. ATP + D-myo-Inositol 1,4,5-trisphosphate <=> ADP + 1D-myo-Inositol 1,4,5,6-tetrakisphosphate (R05800, EC 2.7.1.151). Catalysed by inositol-polyphosphate multikinase: Ipk2.
1D-myo-Inositol 1,4,5,6-tetrakisphosphate => 1D-myo-Inositol 1,3,4,5,6-pentakisphosphate. ATP + 1D-myo-Inositol 1,4,5,6-tetrakisphosphate <=> ADP + 1D-myo-Inositol 1,3,4,5,6-pentakisphosphate (R05801, EC 2.7.1.151). Catalysed by inositol-polyphosphate multikinase: Ipk2.
1D-myo-Inositol 1,3,4,5-tetrakisphosphate => D-myo-Inositol 1,4,5-trisphosphate. 1D-myo-Inositol 1,3,4,5-tetrakisphosphate + H2O <=> D-myo-Inositol 1,4,5-trisphosphate + Orthophosphate (R03434, EC 3.1.3.62). Catalysed by multiple inositol-polyphosphate phosphatase / 2,3-bisphosphoglycerate 3-phosphatase: 122851583, 122856467, 122857472, 122857481.
1D-myo-Inositol 1,3,4-trisphosphate => 1D-myo-Inositol 1,3,4,5-tetrakisphosphate. ATP + 1D-myo-Inositol 1,3,4-trisphosphate <=> ADP + 1D-myo-Inositol 1,3,4,5-tetrakisphosphate (R03428, EC 2.7.1.159). Catalysed by inositol-1,3,4-trisphosphate 5/6-kinase / inositol-tetrakisphosphate 1-kinase: 122851371.
Phytic acid => 1-Diphosinositol pentakisphosphate. ATP + Phytic acid <=> ADP + 1-Diphosinositol pentakisphosphate (R05799, EC 2.7.4.24). Catalysed by inositol-hexakisphosphate/diphosphoinositol-pentakisphosphate 1-kinase: l(1)G0196 (122847349).
1-Diphosinositol pentakisphosphate => 1D-myo-Inositol 1,5-bis(diphosphate) 2,3,4,6-tetrakisphosphate. ATP + 1-Diphosinositol pentakisphosphate <=> ADP + 1D-myo-Inositol 1,5-bis(diphosphate) 2,3,4,6-tetrakisphosphate (R10548, EC 2.7.4.21). Catalysed by inositol-hexakisphosphate 5-kinase: Ip6k (122857115).
Phytic acid => 5-PP-InsP5. ATP + Phytic acid <=> ADP + 5-PP-InsP5 (R09087, EC 2.7.4.21). Catalysed by inositol-hexakisphosphate 5-kinase: Ip6k.
5-PP-InsP5 => 1D-myo-Inositol 1,5-bis(diphosphate) 2,3,4,6-tetrakisphosphate. ATP + 5-PP-InsP5 <=> ADP + 1D-myo-Inositol 1,5-bis(diphosphate) 2,3,4,6-tetrakisphosphate (R08964, EC 2.7.4.24). Catalysed by inositol-hexakisphosphate/diphosphoinositol-pentakisphosphate 1-kinase: l(1)G0196.
1D-myo-Inositol 3,4,5,6-tetrakisphosphate <=> 1D-myo-Inositol 1,3,4,5,6-pentakisphosphate. ATP + 1D-myo-Inositol 3,4,5,6-tetrakisphosphate <=> ADP + 1D-myo-Inositol 1,3,4,5,6-pentakisphosphate (R03479, EC 2.7.1.134). Catalysed by inositol-1,3,4-trisphosphate 5/6-kinase / inositol-tetrakisphosphate 1-kinase: 122851371.
D-Glucose 6-phosphate <=> 1D-myo-Inositol 3-phosphate (R07324, EC 5.5.1.4). Catalysed by myo-inositol-1-phosphate synthase: Inos (122861084).

[Modules complete in this genome]
Inositol phosphate metabolism, PI=> PIP2 => Ins(1,4,5)P3 => Ins(1,3,4,5)P4 (M00130)
Inositol phosphate metabolism, Ins(1,3,4)P3 => phytate (M00132)
